Organism: Methylophaga lonarensis MPL. Proteins placed by automatic annotation (unreviewed entries).

Member: D-glycero-beta-D-manno-heptose-7-phosphate kinase (EC 2.7.1.167); D-glycero-beta-D-manno-heptose 1-phosphate adenylyltransferase (EC 2.7.7.70). Genes: hldE (MPL1_03925, M7NXX6)
  D-glycero-beta-D-manno-heptose 7-phosphate + ATP = D-glycero-beta-D-manno-heptose 1,7-bisphosphate + ADP + H(+) [RHEA:27473]
  D-glycero-beta-D-manno-heptose 1-phosphate + ATP + H(+) = ADP-D-glycero-beta-D-manno-heptose + diphosphate [RHEA:27465]
Member: lipid IVA 3-deoxy-D-manno-octulosonic acid transferase (EC 2.4.99.12). Genes: MPL1_06682 (M7P113)
  lipid IVA (E. coli) + CMP-3-deoxy-beta-D-manno-octulosonate = alpha-Kdo-(2->6)-lipid IVA (E. coli) + CMP + H(+) [RHEA:28066]
Other members. Genes: MPL1_03990 (M7P2D1)

Pathway: LPS core biosynthesis (bacterial outer membrane biogenesis) in Methylophaga lonarensis MPL.
